Pyridoxal 5'-phosphate salvage in Allostreptomyces psammosilenae

Class: Cofactor metabolism. Proteins placed by automatic annotation (unreviewed entries).

Sub-pathway: pyridoxal 5'-phosphate from pyridoxine 5'-phosphate
Step 1 of 1: pyridoxal 5'-phosphate synthase (EC 1.4.3.5). Genes: pdxH (FHU37_004756, A0A853A0R2)
  pyridoxine 5'-phosphate + O2 = pyridoxal 5'-phosphate + H2O2 [RHEA:15149]
  pyridoxamine 5'-phosphate + O2 + H2O = pyridoxal 5'-phosphate + H2O2 + NH4(+) [RHEA:15817]
